L-phenylalanine degradation in Acer yangbiense

Class: Amino-acid degradation. Proteins placed by automatic annotation (unreviewed entries).

Sub-pathway: acetoacetate and fumarate from L-phenylalanine
Step 4 of 6: homogentisate 1,2-dioxygenase (EC 1.13.11.5). Genes: EZV62_008098 (A0A5C7IBS1)
  homogentisate + O2 = 4-maleylacetoacetate + H(+) [RHEA:15449]
Step 6 of 6: fumarylacetoacetase (EC 3.7.1.2). Genes: EZV62_004634 (A0A5C7IKU2)
  4-fumarylacetoacetate + H2O = acetoacetate + fumarate + H(+) [RHEA:10244]
